Phosphatidylethanolamine biosynthesis in Thalassospira xianhensis MCCC 1A02616

Class: Phospholipid metabolism. Proteins placed by automatic annotation (unreviewed entries).

Sub-pathway: phosphatidylethanolamine from CDP-diacylglycerol
Step 2 of 2: phosphatidylserine decarboxylase (EC 4.1.1.65). Genes: psd (TH5_10240, A0A367UCY3)
  a 1,2-diacyl-sn-glycero-3-phospho-L-serine + H(+) = a 1,2-diacyl-sn-glycero-3-phosphoethanolamine + CO2 [RHEA:20828]
